UMP biosynthesis via salvage pathway in Cladophialophora bantiana CBS 173.52

Class: Pyrimidine metabolism. Proteins placed by automatic annotation (unreviewed entries).

Sub-pathway: UMP from uridine
Step 1 of 1: uridine/cytidine kinase (EC 2.7.1.48). Genes: Z519_01481 (A0A0D2GHR0)
  cytidine + ATP = CMP + ADP + H(+) [RHEA:24674]
  uridine + ATP = UMP + ADP + H(+) [RHEA:16825]
